One subsystem of EMBL GEMs Moraxella cuniculi DSM 21768, a genome-scale metabolic model of Moraxella cuniculi DSM 21768: 7 reactions and 6 genes.
The model file names no subsystems; reactions are grouped by the subsystem or pathway that their identifiers have in BiGG, VMH, KEGG or MetaCyc, so a group may be only a fragment of its pathway.

1. Alanine racemase, EC 5.1.1.1
   L-Alanine <-> D-Alanine  (cytosol)
   Genes: WP_076555131.1

2. D-Amino acid dehydrogenase, EC 1.4.99.1
   D-Alanine + FAD + H2O -> FADH2 + Ammonium + Pyruvate  (cytosol)
   Genes: WP_076554650.1

3. L-alanine transaminase, EC 2.6.1.2
   2-Oxoglutarate + L-Alanine <-> L-Glutamate + Pyruvate  (cytosol)
   Genes: WP_076555359.1

4. Aspartate transaminase, EC 2.6.1.1
   2-Oxoglutarate + L-Aspartate <-> L-Glutamate + Oxaloacetate  (cytosol)
   Genes: WP_076555359.1

5. E L-alanine-alpha-keto acid aminotransferase, EC 2.6.1.12
   L-Alanine + Oxaloacetate <-> L-Aspartate + Pyruvate  (cytosol)
   Genes: WP_076554901.1

6. Aspartate semialdehyde dehydrogenase  irreversible, EC 1.2.1.11
   4-Phospho-L-aspartate + H+ + NADPH -> L-Aspartate 4-semialdehyde + NADP+ + Phosphate  (cytosol)
   Genes: WP_076555091.1

7. L-asparaginase, EC 3.5.1.38
   L-Asparagine + H2O -> L-Aspartate + Ammonium  (cytosol)
   Genes: WP_076555070.1

Subsystem: Alanine and Aspartate Metabolism